Phospholipid metabolism in Microbacterium lemovicicum

Class: Lipid metabolism. Proteins placed by automatic annotation (unreviewed entries).

Other members. Genes: pgsA2 (CVS47_01066, A0A3Q9J1L7)
